Selenocysteinyl-tRNA(Sec) biosynthesis in Chrysemys picta bellii

Class: Aminoacyl-tRNA biosynthesis. Proteins placed by automatic annotation (unreviewed entries).

Sub-pathway: selenocysteinyl-tRNA(Sec) from L-seryl-tRNA(Sec) (archaeal/eukaryal route)
Step 2 of 2: O-phospho-L-seryl-tRNA(Sec):L-selenocysteinyl-tRNA synthase (EC 2.9.1.2). Genes: SEPSECS (A0A8C3IXJ4)
  O-phospho-L-seryl-tRNA(Sec) + selenophosphate + H2O = L-selenocysteinyl-tRNA(Sec) + 2 phosphate [RHEA:25041]
